Organism: Setaria italica
Source: MapMan bin assignment (PLAZA 5.0)

Genes assigned to this bin (9):
Seita.2G177500, Seita.3G121900, Seita.3G139000, Seita.3G164700, Seita.5G257700, Seita.5G379400, Seita.6G005300, Seita.7G021400, Seita.9G460200

MapMan bin: Protein modification > phosphorylation > protein serine/threonine phosphatase superfamily > PPM/PP2C Mn/Mg-dependent phosphatase families > clade A phosphatase
Identifier: 18.4.25.2.1
Parent bin: Protein modification > phosphorylation > protein serine/threonine phosphatase superfamily > PPM/PP2C Mn/Mg-dependent phosphatase families
